# Sesquiterpenoid and triterpenoid biosynthesis - Planctomyces sp. SH-PL62
KEGG pathway plh00909
Organism: Planctomyces sp. SH-PL62 (Prokaryotes > Bacteria > Planctomycetota > Planctomyces)
The steps and any description are KEGG's general ones. This genome's genes are matched to them by orthology.
Class: Metabolism > Metabolism of terpenoids and polyketides

Sesquiterpenoids (C15 terpenoids) are a group of terpenoids consisting of three isoprene units. They are derive from farnesyl diphosphate (FPP) and can be cyclized to produce various skeletal structures. Sesquiterpenoid biosynthesis begins with the loss of diphosphate from FPP under the action of sesquiterpene synthesis enzymes, generating an allylic cation that is highly susceptible to intramolecular attacks. Cyclization of the farnesyl cation may take place onto either of the remaining double bonds with the result that 6-, 10-, or 11-membered rings may be formed. Many sesquiterpenoids have been isolated from plants, fungi, marine organisms, and Streptomyces species. This map shows a few examples of acyclic and cyclic sesquiterpenoids.

Reactions:
Squalene <=> Diploptene (R07322, EC 5.4.99.17). Catalysed by squalene-hopene/tetraprenyl-beta-curcumene cyclase: VT85_07400, shc (VT85_20580).
Squalene => Diplopterol. Squalene + H2O <=> Diplopterol (R07323, EC 4.2.1.129). Catalysed by squalene-hopene/tetraprenyl-beta-curcumene cyclase: VT85_07400, shc.
